CDP-diacylglycerol biosynthesis in Centipeda flueggei ATCC 43531

Class: Phospholipid metabolism. Proteins placed by automatic annotation (unreviewed entries).

Sub-pathway: CDP-diacylglycerol from sn-glycerol 3-phosphate
Step 3 of 3: phosphatidate cytidylyltransferase (EC 2.7.7.41). Genes: cdsA (HMPREF0908_0621, C4V277)
  a 1,2-diacyl-sn-glycero-3-phosphate + CTP + H(+) = a CDP-1,2-diacyl-sn-glycerol + diphosphate [RHEA:16229]
